Gut microbiome atlas model msp_0407: Carbon fixation in photosynthetic organisms
Organism: unclassified Gemmiger (metagenomic species pangenome msp_0407)
3 reactions.
The model file names no subsystems; reactions are grouped by the subsystem or pathway that their identifiers have in BiGG, VMH, KEGG or MetaCyc, so a group may be only a fragment of its pathway.

1. D-Fructose-6-phosphate D-erythrose-4-phosphate-lyase (rxn00548), EC 4.1.2.9, 4.1.2.22
   Phosphate + H+ + D-fructose-6-phosphate => H2O + Acetylphosphate + D-Erythrose4-phosphate  (cytosol)

2. D-Fructose 6-phosphate:D-glyceraldehyde-3-phosphate glycolaldehyde (rxn00785), EC 2.2.1.1
   D-fructose-6-phosphate + Glyceraldehyde3-phosphate <=> D-Xylulose5-phosphate + D-Erythrose4-phosphate  (cytosol)

3. Sedoheptulose 1,7-bisphosphate D-glyceraldehyde-3-phosphate-lyase (rxn01334), EC 4.1.2.13
   Sedoheptulose 1,7-bisphosphate <=> Glycerone-phosphate + D-Erythrose4-phosphate  (cytosol)